Glycerol degradation via glycerol kinase pathway in Mycolicibacterium hassiacum DSM 44199

Class: Polyol metabolism. Proteins placed by automatic annotation (unreviewed entries).

Sub-pathway: sn-glycerol 3-phosphate from glycerol
Step 1 of 1: glycerol kinase (EC 2.7.1.30). Genes: glpK (C731_4028, K5BD33)
  glycerol + ATP = sn-glycerol 3-phosphate + ADP + H(+) [RHEA:21644]
